# Folate biosynthesis - Microbulbifer celer
KEGG pathway mcel00790
Organism: Microbulbifer celer (Prokaryotes > Bacteria > other Gammaproteobacteria > Microbulbifer)
Derived from the reference map by orthology, which does not show that the pathway is active here.
Class: Metabolism > Metabolism of cofactors and vitamins

Tetrahydrofolate biosynthesis, GTP => THF (module M00126, complete in this genome)
1. GTP => Formamidopyrimidine nucleoside triphosphate. GTP + H2O <=> Formamidopyrimidine nucleoside triphosphate (R00428, EC 3.5.4.16). Catalysed by GTP cyclohydrolase IA: folE (LPW13_04315).
2. Formamidopyrimidine nucleoside triphosphate => 2,5-Diaminopyrimidine nucleoside triphosphate. Formamidopyrimidine nucleoside triphosphate + H2O <=> 2,5-Diaminopyrimidine nucleoside triphosphate + Formate (R05046, EC 3.5.4.16). Catalysed by GTP cyclohydrolase IA: folE.
3. 2,5-Diaminopyrimidine nucleoside triphosphate <=> 2,5-Diamino-6-(5'-triphosphoryl-3',4'-trihydroxy-2'-oxopentyl)-amino-4-oxopyrimidine (R05048, EC 3.5.4.16). Catalysed by GTP cyclohydrolase IA: folE.
4. 2,5-Diamino-6-(5'-triphosphoryl-3',4'-trihydroxy-2'-oxopentyl)-amino-4-oxopyrimidine => 7,8-Dihydroneopterin 3'-triphosphate. 7,8-Dihydroneopterin 3'-triphosphate + H2O <=> 2,5-Diamino-6-(5'-triphosphoryl-3',4'-trihydroxy-2'-oxopentyl)-amino-4-oxopyrimidine (R04639, EC 3.5.4.16). Catalysed by GTP cyclohydrolase IA: folE.
5. 7,8-Dihydroneopterin 3'-triphosphate => Dihydroneopterin phosphate. Reaction R04638. No gene is listed for this step.
6. Dihydroneopterin phosphate => 7,8-Dihydroneopterin. Reaction R04621. No gene is listed for this step.
  Alternative to steps 5-6: 7,8-Dihydroneopterin 3'-triphosphate => 7,8-Dihydroneopterin. 7,8-Dihydroneopterin 3'-triphosphate + 3 H2O <=> 7,8-Dihydroneopterin + 3 Orthophosphate (R04620, EC 3.1.3.1). Catalysed by alkaline phosphatase: LPW13_16610; alkaline phosphatase D: LPW13_15260.
7. 7,8-Dihydroneopterin => 6-(Hydroxymethyl)-7,8-dihydropterin. 7,8-Dihydroneopterin <=> Glycolaldehyde + 6-(Hydroxymethyl)-7,8-dihydropterin (R03504, EC 4.1.2.25). Catalysed by 7,8-dihydroneopterin aldolase/epimerase/oxygenase: folB (LPW13_17720).
8. 6-(Hydroxymethyl)-7,8-dihydropterin => 6-Hydroxymethyl-7,8-dihydropterin diphosphate. ATP + 6-(Hydroxymethyl)-7,8-dihydropterin <=> AMP + 6-Hydroxymethyl-7,8-dihydropterin diphosphate (R03503, EC 2.7.6.3). Catalysed by 2-amino-4-hydroxy-6-hydroxymethyldihydropteridine diphosphokinase: folK (LPW13_10810), folK (LPW13_17725).
9. From the product of step 7: 6-(Hydroxymethyl)-7,8-dihydropterin => Dihydropteroate. 6-(Hydroxymethyl)-7,8-dihydropterin + 4-Aminobenzoate <=> Dihydropteroate + H2O (R03066, EC 2.5.1.15). Catalysed by dihydropteroate synthase: folP (LPW13_01345).
10. From the product of step 8: 6-Hydroxymethyl-7,8-dihydropterin diphosphate => Dihydropteroate. 6-Hydroxymethyl-7,8-dihydropterin diphosphate + 4-Aminobenzoate <=> Diphosphate + Dihydropteroate (R03067, EC 2.5.1.15). Catalysed by dihydropteroate synthase: folP.
11. Dihydropteroate => Dihydrofolate. ATP + Dihydropteroate + L-Glutamate <=> ADP + Orthophosphate + Dihydrofolate (R02237, EC 6.3.2.12, 6.3.2.17). Catalysed by dihydrofolate synthase / folylpolyglutamate synthase: folC (LPW13_04415).
12. Dihydrofolate <=> Tetrahydrofolate. Tetrahydrofolate + NAD+ <=> Dihydrofolate + NADH + H+ (R00936, EC 1.5.1.3). Catalysed by dihydrofolate reductase: LPW13_17940. Alternatively: Tetrahydrofolate + NADP+ <=> Dihydrofolate + NADPH + H+ (R00939, EC 1.5.1.3). Catalysed by dihydrofolate reductase: LPW13_17940.

Molybdenum cofactor biosynthesis, GTP => molybdenum cofactor (module M00880, complete in this genome)
1. GTP => (8S)-3',8-Cyclo-7,8-dihydroguanosine 5'-triphosphate. GTP + S-Adenosyl-L-methionine + Reduced acceptor <=> (8S)-3',8-Cyclo-7,8-dihydroguanosine 5'-triphosphate + 5'-Deoxyadenosine + L-Methionine + Acceptor (R09394, EC 4.1.99.22). Catalysed by GTP 3',8-cyclase: moaA (LPW13_01485).
2. (8S)-3',8-Cyclo-7,8-dihydroguanosine 5'-triphosphate => Precursor Z. (8S)-3',8-Cyclo-7,8-dihydroguanosine 5'-triphosphate + H2O <=> Precursor Z + Diphosphate (R11372, EC 4.6.1.17). Catalysed by cyclic pyranopterin monophosphate synthase: moaC (LPW13_01495).
3. Precursor Z => Molybdopterin. Precursor Z + 2 Thiocarboxy-[sulfur-carrier protein] <=> Molybdopterin + 2 Sulfur-carrier protein (R09395, EC 2.8.1.12). Catalysed by molybdopterin synthase catalytic subunit: LPW13_01505.
4. Molybdopterin => Adenylated molybdopterin. ATP + Molybdopterin <=> Diphosphate + Adenylated molybdopterin (R09726, EC 2.7.7.75). Catalysed by molybdopterin adenylyltransferase: moaB (LPW13_01490).
5. Adenylated molybdopterin => Molybdoenzyme molybdenum cofactor. Adenylated molybdopterin + Molybdate <=> Molybdoenzyme molybdenum cofactor + AMP + H2O (R09735, EC 2.10.1.1). Catalysed by molybdopterin molybdotransferase: LPW13_01225.

PreQ1 biosynthesis, GTP => 7-Aminomethyl-7-deazaguanine (module M00988, partly present)
1. GTP => Formamidopyrimidine nucleoside triphosphate. Reaction R00428 (folE), as in step 1 of module M00126.
2. Formamidopyrimidine nucleoside triphosphate => 2,5-Diaminopyrimidine nucleoside triphosphate. Reaction R05046 (folE), as in step 2 of module M00126.
3. 2,5-Diaminopyrimidine nucleoside triphosphate => 2,5-Diamino-6-(5'-triphosphoryl-3',4'-trihydroxy-2'-oxopentyl)-amino-4-oxopyrimidine. Reaction R05048 (folE), as in step 3 of module M00126.
4. 2,5-Diamino-6-(5'-triphosphoryl-3',4'-trihydroxy-2'-oxopentyl)-amino-4-oxopyrimidine => 7,8-Dihydroneopterin 3'-triphosphate. Reaction R04639 (folE), as in step 4 of module M00126.
5. 7,8-Dihydroneopterin 3'-triphosphate => 6-Carboxy-5,6,7,8-tetrahydropterin. Reaction R09959. No gene is listed for this step.
6. 6-Carboxy-5,6,7,8-tetrahydropterin => 7-Carboxy-7-carbaguanine. 6-Carboxy-5,6,7,8-tetrahydropterin <=> 7-Carboxy-7-carbaguanine + Ammonia (R10002, EC 4.3.99.3). Catalysed by 7-carboxy-7-deazaguanine synthase: queE (LPW13_10995).
7. 7-Carboxy-7-carbaguanine => 7-Cyano-7-carbaguanine. 2 ATP + Ammonia + 7-Carboxy-7-carbaguanine <=> 2 AMP + 2 Diphosphate + 7-Cyano-7-carbaguanine (R09978, EC 6.3.4.20). Catalysed by 7-cyano-7-deazaguanine synthase: queC (LPW13_10990).
8. 7-Cyano-7-carbaguanine => 7-Aminomethyl-7-carbaguanine. 7-Aminomethyl-7-carbaguanine + 2 NADP+ <=> 7-Cyano-7-carbaguanine + 2 NADPH + 2 H+ (R07605, EC 1.7.1.13). Catalysed by 7-cyano-7-deazaguanine reductase: queF (LPW13_08910).

Further reactions
  GTP => 2,5-Diamino-6-(5-phospho-D-ribosylamino)pyrimidin-4(3H)-one. GTP + 4 H2O <=> Formate + 2,5-Diamino-6-(5-phospho-D-ribosylamino)pyrimidin-4(3H)-one + 2 Orthophosphate (R00425, EC 3.5.4.25). Catalysed by GTP cyclohydrolase II: ribA (LPW13_00560); 3,4-dihydroxy 2-butanone 4-phosphate synthase / GTP cyclohydrolase II: ribB (LPW13_00530).
  7,8-Dihydroneopterin => 7,8-Dihydroxanthopterin. 7,8-Dihydroneopterin + Oxygen <=> 7,8-Dihydroxanthopterin + Formate + Glycolaldehyde (R11037, EC 1.13.11.81). Catalysed by 7,8-dihydroneopterin aldolase/epimerase/oxygenase: folB.
  7,8-Dihydroneopterin <=> 7,8-Dihydromonapterin (R11073, EC 5.1.99.8). Catalysed by 7,8-dihydroneopterin aldolase/epimerase/oxygenase: folB.
  Dihydrofolate <=> Folate. Dihydrofolate + NAD+ <=> Folate + NADH + H+ (R02235, EC 1.5.1.3). Catalysed by dihydrofolate reductase: LPW13_17940.
  Folate => Tetrahydrofolate. Tetrahydrofolate + 2 NAD+ <=> Folate + 2 NADH + 2 H+ (R00937, EC 1.5.1.3). Catalysed by dihydrofolate reductase: LPW13_17940.
  Tetrahydrofolate <=> THF-L-glutamate. ATP + Tetrahydrofolate + L-Glutamate <=> ADP + Orthophosphate + THF-L-glutamate (R00942, EC 6.3.2.17). Catalysed by dihydrofolate synthase / folylpolyglutamate synthase: folC.
  Folate => Tetrahydrofolate. Tetrahydrofolate + 2 NADP+ <=> Folate + 2 NADPH + 2 H+ (R00940, EC 1.5.1.3). Catalysed by dihydrofolate reductase: LPW13_17940.
  Dihydrofolate <=> Folate. Dihydrofolate + NADP+ <=> Folate + NADPH + H+ (R02236, EC 1.5.1.3). Catalysed by dihydrofolate reductase: LPW13_17940.
  Tetrahydrobiopterin => 4a-Hydroxytetrahydrobiopterin. L-Phenylalanine + Tetrahydrobiopterin + Oxygen <=> L-Tyrosine + 4a-Hydroxytetrahydrobiopterin (R07211, EC 1.14.16.1). Catalysed by phenylalanine-4-hydroxylase: phhA (LPW13_06495).
  4a-Hydroxytetrahydrobiopterin => Dihydrobiopterin. 4a-Hydroxytetrahydrobiopterin <=> Dihydrobiopterin + H2O (R04734, EC 4.2.1.96). Catalysed by 4a-hydroxytetrahydrobiopterin dehydratase: LPW13_09585.
  7,8-Dihydrobiopterin => Tetrahydrobiopterin. Tetrahydrobiopterin + NADP+ <=> 7,8-Dihydrobiopterin + NADPH + H+ (R11765, EC 1.5.1.3, 1.5.1.33). Catalysed by dihydrofolate reductase: LPW13_17940; pteridine reductase: LPW13_17770.
  Molybdoenzyme molybdenum cofactor => Guanylyl molybdenum cofactor. Molybdoenzyme molybdenum cofactor + GTP <=> Guanylyl molybdenum cofactor + Diphosphate (R11581, EC 2.7.7.77). Catalysed by molybdenum cofactor guanylyltransferase: LPW13_01290.
  Molybdoenzyme molybdenum cofactor => Cytidylyl molybdenum cofactor. Molybdoenzyme molybdenum cofactor + CTP <=> Cytidylyl molybdenum cofactor + Diphosphate (R11582, EC 2.7.7.76). Catalysed by molybdenum cofactor cytidylyltransferase: LPW13_03705, LPW13_06325.
  Chorismate => 4-Amino-4-deoxychorismate. Chorismate + L-Glutamine <=> 4-Amino-4-deoxychorismate + L-Glutamate (R01716, EC 2.6.1.85). Catalysed by para-aminobenzoate synthetase component I: pabB (LPW13_06945).
  4-Amino-4-deoxychorismate => 4-Aminobenzoate. 4-Amino-4-deoxychorismate <=> 4-Aminobenzoate + Pyruvate (R05553, EC 4.1.3.38). Catalysed by 4-amino-4-deoxychorismate lyase: LPW13_06835.
  Biopterin => Tetrahydrobiopterin. Tetrahydrobiopterin + 2 NADP+ <=> Biopterin + 2 NADPH + 2 H+ (R01812, EC 1.5.1.33). Catalysed by pteridine reductase: LPW13_17770.
  Biopterin => 7,8-Dihydrobiopterin. 7,8-Dihydrobiopterin + NADP+ <=> Biopterin + NADPH + H+ (R12644, EC 1.5.1.33). Catalysed by pteridine reductase: LPW13_17770.
  THF-polyglutamate <=> THF-polyglutamate. ATP + THF-polyglutamate(n) + L-Glutamate <=> ADP + Orthophosphate + THF-polyglutamate(n+1) (R04241, EC 6.3.2.17). Catalysed by dihydrofolate synthase / folylpolyglutamate synthase: folC.

Compounds on the reference map, across all species
GTP; Tetrahydrofolate; 5-Phospho-alpha-D-ribose 1-diphosphate; 4-Hydroxybenzoate; Chorismate; Glycolaldehyde; Dihydrobiopterin; Tetrahydrobiopterin; Dihydrofolate; Folate; 4-Aminobenzoate; Sepiapterin; Dihydropteroate; 5,6,7,8-Tetrahydromethanopterin; 6-(Hydroxymethyl)-7,8-dihydropterin; 2,5-Diamino-6-(5-phospho-D-ribosylamino)pyrimidin-4(3H)-one; Pyrimidodiazepine; 7,8-Dihydrobiopterin; THF-polyglutamate; 6-Pyruvoyltetrahydropterin; 6-Lactoyl-5,6,7,8-tetrahydropterin; 6-Hydroxymethyl-7,8-dihydropterin diphosphate; 7,8-Dihydroneopterin; 7,8-Dihydroneopterin 3'-triphosphate; Formamidopyrimidine nucleoside triphosphate; 2,5-Diaminopyrimidine nucleoside triphosphate; Molybdopterin; Dihydroneopterin phosphate; Neopterin; 7,8-Dihydromethanopterin; 2,5-Diamino-6-(5'-triphosphoryl-3',4'-trihydroxy-2'-oxopentyl)-amino-4-oxopyrimidine; Biopterin; THF-L-glutamate; 4-Amino-4-deoxychorismate; 4a-Hydroxytetrahydrobiopterin; 7-Cyano-7-carbaguanine; 7-Aminomethyl-7-carbaguanine; Molybdoenzyme molybdenum cofactor; Precursor Z; Tetrahydrosarcinapterin; Adenylated molybdopterin; Guanylyl molybdenum cofactor; 6-Carboxy-5,6,7,8-tetrahydropterin; 7-Carboxy-7-carbaguanine; L-threo-Tetrahydrobiopterin; 4-(beta-D-Ribofuranosyl)aniline 5'-phosphate; N-[(7,8-Dihydropterin-6-yl)methyl]-4-(beta-D-ribofuranosyl)aniline 5'-phosphate; 7,8-Dihydroneopterin 2'-phosphate; 7,8-Dihydroneopterin 2',3'-cyclic phosphate; 5,6,7,8-Tetrahydromonapterin; 7,8-Dihydromonapterin; 7,8-Dihydroxanthopterin; 7,8-Dihydromonapterin 3'-triphosphate; 4-(beta-D-Ribofuranosyl)phenol 5'-phosphate; (8S)-3',8-Cyclo-7,8-dihydroguanosine 5'-triphosphate; Cytidylyl molybdenum cofactor; Thio-molybdenum cofactor; 6-(1'-Hydroxy-2'-oxopropyl)-tetrahydropterin

Modules complete in this genome
  Tetrahydrofolate biosynthesis, GTP => THF (M00126)
  Molybdenum cofactor biosynthesis, GTP => molybdenum cofactor (M00880)

Related pathways
  Purine metabolism; Benzoate degradation; Phenylalanine, tyrosine and tryptophan biosynthesis; One carbon pool by folate; Methane metabolism
